A KEGG organism pathway
Organism: Tupaia chinensis (Chinese tree shrew) (Eukaryotes > Animals > Mammals > Scandentia)
Derived from the reference map by orthology, which does not show that the pathway is active here.

[Interactions and regulation (reference wiring, genes placed by orthology)]
CGA activates LHCGR.
LHCGR activates GNAS/102501321 [GNAS].
GNAS/102501321 [GNAS] activates ADCY1 group (ADCY1, ADCY2, ADCY3, ADCY4, ADCY5, ADCY6, ADCY7, ADCY8, ADCY9) and PLA2G4C group (PLA2G4C, PLA2G4E, PLA2G4D, JMJD7, PLA2G4F, PLA2G4A).
ADCY1 group activates 3',5'-Cyclic AMP.
3',5'-Cyclic AMP activates PRKACB/PRKACA, PLA2G4C group and ACOT4/ACOT2/102487858 [ACOT1_2_4].
PRKACB/PRKACA indirectly induces expression of STAR, CYP17A1 and 102470981 [HSD3B].
INS activates INSR.
IGF1 activates IGF1R.
CGA/FSHB/102494116 [FSHB] activates FSHR.
FSHR activates GNAS/102501321 [GNAS].
PRKACB/PRKACA indirectly induces expression of CYP19A1, HSD17B2 group (HSD17B2, 102491222 [AKR1C3], 102491650 [AKR1C3], 102478495 [AKR1C3], 102478063 [AKR1C3]) and HSD17B1/HSD17B7.

[Genes]
CGA (102467691): glycoprotein hormones, alpha polypeptide [K08522]
LHCGR (102486798): luteinizing hormone/choriogonadotropin receptor [K04248]
GNAS (102489563): guanine nucleotide-binding protein G(s) subunit alpha isoforms XLas [K04632]
102501321: guanine nucleotide-binding protein G(s) subunit alpha [K04632]
ADCY1 (102468873): adenylate cyclase 1 [K08041; EC 4.6.1.1]
ADCY2 (102492353): adenylate cyclase 2 [K08042; EC 4.6.1.1]
ADCY3 (102477532): adenylate cyclase 3 [K08043; EC 4.6.1.1]
ADCY4 (102490273): adenylate cyclase 4 [K08044; EC 4.6.1.1]
ADCY5 (102490639): adenylate cyclase 5 [K08045; EC 4.6.1.1]
ADCY6 (102468478): adenylate cyclase 6 [K08046; EC 4.6.1.1]
ADCY7 (102496578): adenylate cyclase 7 [K08047; EC 4.6.1.1]
ADCY8 (102472317): adenylate cyclase 8 [K08048; EC 4.6.1.1]
ADCY9 (102477344): adenylate cyclase 9 [K08049; EC 4.6.1.1]
PRKACB (102502506): protein kinase cAMP-activated catalytic subunit beta [K04345; EC 2.7.11.11]
PRKACA (102478525): protein kinase cAMP-activated catalytic subunit alpha [K04345; EC 2.7.11.11]
PLA2G4C (102473333): phospholipase A2 group IVC [K16342; EC 3.1.1.4]
PLA2G4E (102470223): phospholipase A2 group IVE [K16342; EC 3.1.1.4]
PLA2G4D (102471767): phospholipase A2 group IVD [K16342; EC 3.1.1.4]
JMJD7 (102472618): jmjC domain-containing protein 7 [K16342; EC 3.1.1.4]
PLA2G4F (102470647): phospholipase A2 group IVF [K16342; EC 3.1.1.4]
PLA2G4A (102477396): phospholipase A2 group IVA [K16342; EC 3.1.1.4]
ACOT4 (102502559): acyl-CoA thioesterase 4 [K01068; EC 3.1.2.2]
ACOT2 (102502991): acyl-coenzyme A thioesterase 1 [K01068; EC 3.1.2.2]
102487858: acyl-coenzyme A thioesterase 1 [K01068; EC 3.1.2.2]
ALOX5 (102480526): arachidonate 5-lipoxygenase [K00461; EC 1.13.11.34]
102491196: cytochrome P450 2J2 [K07418; EC 1.14.14.1, 1.14.14.73, 1.14.14.74, 1.14.14.75]
102492447: cytochrome P450 2J2 [K07418; EC 1.14.14.1, 1.14.14.73, 1.14.14.74, 1.14.14.75]
102491623: cytochrome P450 2J2 [K07418; EC 1.14.14.1, 1.14.14.73, 1.14.14.74, 1.14.14.75]
102492033: cytochrome P450 2J2 [K07418; EC 1.14.14.1, 1.14.14.73, 1.14.14.74, 1.14.14.75]
102490783: cytochrome P450 2J2 [K07418; EC 1.14.14.1, 1.14.14.73, 1.14.14.74, 1.14.14.75]
PTGS2 (102478264): prostaglandin-endoperoxide synthase 2 [K11987; EC 1.14.99.1]
INS (102481191): insulin [K04526]
INSR (102469167): insulin receptor [K04527; EC 2.7.10.1]
IGF1 (102490248): insulin like growth factor 1 [K05459]
IGF1R (102473496): insulin like growth factor 1 receptor [K05087; EC 2.7.10.1]
LDLR (102484417): low density lipoprotein receptor [K12473]
SCARB1 (102502354): scavenger receptor class B member 1 [K13885]
STAR (102488286): steroidogenic acute regulatory protein [K16931]
CYP11A1 (102487565): cholesterol side-chain cleavage enzyme, mitochondrial-like [K00498; EC 1.14.15.6]
CYP17A1 (102472543): steroid 17-alpha-hydroxylase/17,20 lyase [K00512; EC 1.14.14.19, 1.14.14.32]
HSD17B1 (102482283): hydroxysteroid 17-beta dehydrogenase 1 [K00044; EC 1.1.1.62]
HSD17B2 (102481564): hydroxysteroid 17-beta dehydrogenase 2 [K13368; EC 1.1.1.62, 1.1.1.239]
102491222: aldo-keto reductase family 1 member C1 homolog [K04119; EC 1.1.1.51, 1.1.1.188, 1.1.1.213, 1.1.1.357]
102491650: prostaglandin-E(2) 9-reductase-like [K04119; EC 1.1.1.51, 1.1.1.188, 1.1.1.213, 1.1.1.357]
102478495: prostaglandin-E(2) 9-reductase [K04119; EC 1.1.1.51, 1.1.1.188, 1.1.1.213, 1.1.1.357]
102478063: aldo-keto reductase family 1 member C4 [K04119; EC 1.1.1.51, 1.1.1.188, 1.1.1.213, 1.1.1.357]
HSD17B7 (102473205): hydroxysteroid 17-beta dehydrogenase 7 [K13373; EC 1.1.1.62, 1.1.1.270]
102470981: 3 beta-hydroxysteroid dehydrogenase/Delta 5-->4-isomerase-like [K00070; EC 1.1.1.145, 5.3.3.1]
102494116: gonadotropin subunit beta-1-like [K05250]
FSHB (102490240): follitropin subunit beta [K05250]
FSHR (102487198): follicle stimulating hormone receptor [K04247]
CYP19A1 (102503106): aromatase [K07434; EC 1.14.14.14]
CYP1B1 (102492978): cytochrome P450 1B1 [K07410; EC 1.14.14.1]
CYP1A1 (102484009): cytochrome P450 1A1 [K07408; EC 1.14.14.1]
BMP15 (102501630): bone morphogenetic protein 15 [K05498]
BMP6 (102471047): bone morphogenetic protein 6 [K16620]

[Compounds on the reference map, across all species]
Cholesterol; Arachidonate; Androstenedione; Progesterone; Estrone; Testosterone; 3',5'-Cyclic AMP; Prostaglandin F2alpha; Estradiol-17beta; 17alpha-Hydroxyprogesterone; Dehydroepiandrosterone; Pregnenolone; Arachidonyl-CoA; Cholesterol ester; Androstenediol; 17alpha-Hydroxypregnenolone; 2-Hydroxyestradiol; 5(S)-HPETE; 15(S)-HPETE; 4-Hydroxy-17beta-estradiol; 5,6-EET; 8,9-EET; 11,12-EET; 12(S)-HETE

This pathway is Ovarian steroidogenesis - Tupaia chinensis (Chinese tree shrew).
KEGG pathway tup04913
Class: Organismal Systems > Endocrine system

The ovarian steroids, 17-beta estradiol (E2) and progesterone (P4), are critical for normal uterine function, establishment and maintenance of pregnancy, and mammary gland development. Furthermore, the local effects that are essential for normal ovarian physiology are dependent on the endocrine, paracrine, and autocrine actions of E2, P4, and androgens. In most mammals (including humans and mice), ovarian steroidogenesis occurs according to the two-cell/two-gonadotropin theory. This theory describes how granulosa and theca cells work together to make the ovarian steroids. Theca cells respond to LH signaling by increasing the expression of enzymes necessary for the conversion of cholesterol to androgens, such as androstenedione (A) and testosterone (T). Granulosa cells respond to FSH signaling by increasing the expression of enzymes necessary for the conversion of theca-derived androgens into estrogens (E2 and estrone).

[Related pathways]
Steroid hormone biosynthesis; TGF-beta signaling pathway; Insulin signaling pathway; GnRH signaling pathway
